Streptomycin biosynthesis - Chitinophaga oryzae
KEGG pathway coy00521
Organism: Chitinophaga oryzae (Prokaryotes > Bacteria > Bacteroidota > Chitinophaga)
Projected from a reference pathway through KEGG orthologs, so not all of it need apply to this organism.
Class: Metabolism > Biosynthesis of other secondary metabolites

Streptomycin is an aminocyclitol-aminoglycoside antibiotic produced by Streptomyces griseus. Streptomycin consists of aminocyclitol (streptidine), 6-deoxyhexose (streptose), and N-methyl-L-glucosamine moieties, which are formed by independent biosynthetic pathways. All of the moieties are derived from D-glucose. The streptidine moiety is synthesized via myo-inositol, which is then oxidized at C-1 and transaminated to give scyllo-inosamine. After phosphorylation, the compound is transamidinated by arginine. The same procedure is repeated at the C-3 position. The streptose moiety is made from D-glucose via a dTDP-glucose pathway. The exact biosynthetic route for the N-methyl-L-glucosamine moiety is unknown, though the biosynthetic gene cluster have been proposed.

## dTDP-L-Rha biosynthesis, Glc-1P => dTDP-L-Rha (module M00793, complete in this genome)
1. D-Glucose 1-phosphate => dTDP-glucose. dTTP + D-Glucose 1-phosphate <=> Diphosphate + dTDP-glucose (R02328, EC 2.7.7.24). Catalysed by glucose-1-phosphate thymidylyltransferase: rfbA (HF329_28255), HF329_28510.
2. dTDP-glucose => dTDP-4-oxo-6-deoxy-D-glucose. dTDP-glucose <=> dTDP-4-oxo-6-deoxy-D-glucose + H2O (R06513, EC 4.2.1.46). Catalysed by dTDP-glucose 4,6-dehydratase: HF329_21555, rfbB (HF329_21560).
3. dTDP-4-oxo-6-deoxy-D-glucose <=> dTDP-4-dehydro-beta-L-rhamnose (R06514, EC 5.1.3.13). Catalysed by dTDP-4-dehydrorhamnose 3,5-epimerase: rfbC (HF329_21565).
4. dTDP-4-dehydro-beta-L-rhamnose => dTDP-L-rhamnose. dTDP-L-rhamnose + NADP+ <=> dTDP-4-dehydro-beta-L-rhamnose + NADPH + H+ (R02777, EC 1.1.1.133). Catalysed by dTDP-4-dehydrorhamnose reductase: rfbD (HF329_21570), HF329_33450.

## Further reactions
  D-Glucose 1-phosphate <=> D-Glucose 6-phosphate (R08639, EC 5.4.2.2). Catalysed by phosphoglucomutase: HF329_01125.
  1D-myo-Inositol 3-phosphate => myo-Inositol. 1D-myo-Inositol 3-phosphate + H2O <=> myo-Inositol + Orthophosphate (R01187, EC 3.1.3.25). Catalysed by myo-inositol-1(or 4)-monophosphatase: HF329_23905.
  D-Glucose => D-Glucose 6-phosphate. ATP + D-Glucose <=> ADP + D-Glucose 6-phosphate (R00299, EC 2.7.1.2). Catalysed by glucokinase: glk (HF329_08840); glucokinase: HF329_00260, HF329_31645.

## Compounds on the reference map, across all species
D-Glucose; D-Glucose 6-phosphate; D-Glucose 1-phosphate; myo-Inositol; Streptomycin; dTDP-4-dehydro-beta-L-rhamnose; 2,4,6/3,5-Pentahydroxycyclohexanone; dTDP-glucose; Streptidine 6-phosphate; Streptomycin 6-phosphate; 1-Amino-1-deoxy-scyllo-inositol; Dihydrostreptomycin 6-phosphate; 1-Amino-1-deoxy-scyllo-inositol 4-phosphate; 1-Guanidino-1-deoxy-scyllo-inositol 4-phosphate; 1D-1-Guanidino-3-amino-1,3-dideoxy-scyllo-inositol; dTDP-L-rhamnose; dTDP-L-dihydrostreptose; 1D-myo-Inositol 3-phosphate; 1-Guanidino-1-deoxy-scyllo-inositol; 1D-1-Guanidino-1-deoxy-3-dehydro-scyllo-inositol; O-(1->4)-alpha-L-Dihydrostreptosyl-streptidine 6-phosphate; NDP-N-methyl-L-glucosamine; N1-Amidinostreptamine 6-phosphate; dTDP-4-oxo-6-deoxy-D-glucose

## Modules complete in this genome
  dTDP-L-Rha biosynthesis, Glc-1P => dTDP-L-Rha (M00793)

## Related pathways
  Polyketide sugar unit biosynthesis
